Metabolic network misc_iNJ661m of Mycobacterium tuberculosis (strain ATCC 25618 / H37Rv): one group of reactions.

- Ferrochelatase (FCLT): protoporphyrin IX + Fe(2+) => heme b + 2 H(+) [cytoplasm]. Genes: hemZ

Group: Lyases: aTP-independent chelatases (EC 4.98)
